Glutamate metabolism in Dokdonella koreensis DS 123
Subsystem of EMBL GEMs Dokdonella koreensis DS 123, a genome-scale metabolic model of Dokdonella koreensis DS 123. It holds 4 reactions and 5 genes.
The model file names no subsystems; reactions are grouped by the subsystem or pathway that their identifiers have in BiGG, VMH, KEGG or MetaCyc, so a group may be only a fragment of its pathway.

reaction | equation | compartment | EC | gene rule | PMID
Glutamine synthetase | ATP + L-Glutamate + Ammonium => ADP + L-Glutamine + H+ + Phosphate | cytosol | 6.3.1.2 | WP_067650780.1 | -
Glutamate synthase (NADPH) | 2-Oxoglutarate + L-Glutamine + H+ + Nicotinamide adenine dinucleotide phosphate - reduced => 2 L-Glutamate + Nicotinamide adenine dinucleotide phosphate | cytosol | 1.4.1.13 | WP_067647144.1 and WP_067647147.1 | -
Glutamate Decarboxylase | L-Glutamate + H+ => 4-Aminobutanoate + CO2 | cytosol | 4.1.1.15 | WP_067650326.1 | -
Glutamate dehydrogenase  NAD | L-Glutamate + H2O + Nicotinamide adenine dinucleotide => 2-Oxoglutarate + H+ + Nicotinamide adenine dinucleotide - reduced + Ammonium | cytosol | 1.4.1.4 | WP_067649985.1 | -